N(7)-methylguanine-tRNA biosynthesis in Paracoccus jeotgali

Class: tRNA modification. Proteins placed by automatic annotation (unreviewed entries).

Member: tRNA (guanine(46)-N(7))-methyltransferase (EC 2.1.1.33). Genes: trmB (CYR75_01910, A0A2K9MC59)
  guanosine(46) in tRNA + S-adenosyl-L-methionine = N(7)-methylguanosine(46) in tRNA + S-adenosyl-L-homocysteine [RHEA:42708]
